# Selenocompound metabolism - Enterobacter bugandensis
KEGG pathway ebg00450
Organism: Enterobacter bugandensis (Prokaryotes > Bacteria > Enterobacteria > Enterobacter)
Derived from the reference map by orthology, which does not show that the pathway is active here.
Class: Metabolism > Metabolism of other amino acids

[Reactions]
L-Selenocysteine => L-Alanine + Hydrogen selenide. L-Selenocysteine + Reduced acceptor <=> Hydrogen selenide + L-Alanine + Acceptor (R03599, EC 4.4.1.16). Catalysed by cysteine desulfurase / selenocysteine lyase: sufS (FAI37_19865).
Hydrogen selenide => Selenophosphoric acid. ATP + Hydrogen selenide + H2O <=> AMP + Selenophosphoric acid + Orthophosphate (R03595, EC 2.7.9.3). Catalysed by selenide, water dikinase: selD (FAI37_20395).
L-Seryl-tRNA(Sec) + Selenophosphoric acid => L-Selenocysteinyl-tRNA(Sec). L-Seryl-tRNA(Sec) + Selenophosphoric acid <=> L-Selenocysteinyl-tRNA(Sec) + Orthophosphate (R08219, EC 2.9.1.1). Catalysed by L-seryl-tRNA(Ser) seleniumtransferase: FAI37_04180, FAI37_05900.
Selenate => Adenylyl selenate. ATP + Selenate <=> Diphosphate + Adenylyl selenate (R04929, EC 2.7.7.4). Catalysed by sulfate adenylyltransferase subunit 1: cysN (FAI37_11345); sulfate adenylyltransferase subunit 2: cysD (FAI37_11340).
Se-Methyl-L-selenocysteine => Methaneselenol. Se-Methyl-L-selenocysteine + H2O <=> Pyruvate + Ammonia + Methaneselenol (R09366, EC 4.4.1.1). Catalysed by cystathionine gamma-lyase: FAI37_19840.
L-Selenocysteine => L-Selenocystathionine. O-Phosphorylhomoserine + L-Selenocysteine <=> L-Selenocystathionine + Orthophosphate (R04944, EC 2.5.1.48). Catalysed by cystathionine gamma-synthase: metB (FAI37_07345).
L-Selenocystathionine => Selenohomocysteine. L-Selenocystathionine + H2O <=> Selenohomocysteine + Ammonia + Pyruvate (R04941, EC 4.4.1.13). Catalysed by cysteine-S-conjugate beta-lyase: metC (FAI37_10290); cysteine-S-conjugate beta-lyase: FAI37_19520.
Selenohomocysteine => L-Selenomethionine. Selenohomocysteine + 5-Methyltetrahydropteroyltri-L-glutamate <=> L-Selenomethionine + Tetrahydropteroyltri-L-glutamate (R09365, EC 2.1.1.13, 2.1.1.14). Catalysed by 5-methyltetrahydrofolate--homocysteine methyltransferase: metH (FAI37_05390); 5-methyltetrahydropteroyltriglutamate--homocysteine methyltransferase: metE (FAI37_07765), FAI37_18710.
L-Selenomethionine => Methaneselenol. L-Selenomethionine + H2O <=> Methaneselenol + Ammonia + 2-Oxobutanoate (R04770, EC 4.4.1.1). Catalysed by cystathionine gamma-lyase: FAI37_19840.
L-Selenomethionine => Selenomethionyl-tRNA(Met). ATP + L-Selenomethionine + tRNA(Met) <=> AMP + Diphosphate + Selenomethionyl-tRNA(Met) (R04773, EC 6.1.1.10). Catalysed by methionyl-tRNA synthetase: metG (FAI37_14205).
L-Selenocysteine => L-Selenocystathionine. O-Succinyl-L-homoserine + L-Selenocysteine <=> L-Selenocystathionine + Succinate (R04946, EC 2.5.1.48). Catalysed by cystathionine gamma-synthase: metB.
Selenate => Selenite. Selenite + H2O + Ferricytochrome c <=> Selenate + Ferrocytochrome c (R07229, EC 1.97.1.9). Catalysed by Tat-targeted selenate reductase subunit YnfE: FAI37_19075.
Selenite => Hydrogen selenide. Hydrogen selenide + 3 NADP+ + 3 H2O <=> Selenite + 3 NADPH + 5 H+ (R03596, EC 1.8.1.9). Catalysed by thioredoxin reductase (NADPH): trxB (FAI37_22060).
Methylselenic acid => Methaneselenol. 2 NADPH + 2 H+ + Methylselenic acid <=> 2 NADP+ + 2 H2O + Methaneselenol (R09372, EC 1.8.1.9). Catalysed by thioredoxin reductase (NADPH): trxB.
